Organism: Bos taurus

Inferred computationally, by protein orthology, from the curated human pathway; names of forms and residue numbers follow that pathway's proteins.

Steps, following the curated links (steps without a link are placed after those that make their inputs):

Step 1: CYP1A2,3A4,3A5,2A13 oxidise AFB1 to AFXBO
Equation: NADPH + O2 + H+ + AFB1 → H2O + AFXBO + NADP+
Location: cytosol
Catalysed by: CYP1A2,3A4,3A5,2A13 [endoplasmic reticulum membrane], monooxygenase activity
Where:
  AFB1 = aflatoxin B1
  AFXBO = aflatoxin B1 exo-8,9-epoxide
  CYP1A2,3A4,3A5,2A13 = any of Homologues of CYP3A4, CYP1A2, CYP2A6 (CYP2A13), G3X6I4(1-502)
  Homologues of CYP3A4 = any of CYP3A4 (CYP3A24), G3X6I4(2-503), CYP3A4 (CYP3A28), CYP3A4 (CYP3A76)
Evidence (PubMed): 8975785, 16385575
Followed by: step 3
Leads on, in another pathway, to: MGST trimers conjugate GSH with luminal substrates

Step 2: CYP1A2, 3A4 oxidise AFB1 to AFNBO
Equation: NADPH + O2 + H+ + AFB1 → H2O + NADP+ + AFNBO
Location: cytosol
Catalysed by: CYP1A2,3A4 [endoplasmic reticulum membrane], monooxygenase activity
Where:
  AFNBO = aflatoxin B1 endo-8,9-oxide
  CYP1A2,3A4 = any of Homologues of CYP3A4, CYP1A2
Evidence (PubMed): 1504254, 7766804
Followed by: step 3

Step 3: MGST trimers transfer GS from GSH to AFXBO and AFNBO
Equation: AFXBO,AFNBO + GSH → AFXBO-SG,AFNBO-SG
Location: cytosol
Catalysed by: MGST trimers [endoplasmic reticulum membrane], glutathione transferase activity (EC 2.5.1.18)
Where:
  AFXBO,AFNBO = any of AFNBO, AFXBO
  GSH = glutathionate(1-)
  AFXBO-SG,AFNBO-SG = any of AFNBO-SG, AFXBO-SG
  AFNBO-SG = Aflatoxin B1 endo glutathione conjugate
  AFXBO-SG = Aflatoxin B1 exo glutathione conjugate
  MGST trimers = any of MGST1 trimer, MGST2 trimer, MGST3 trimer
  MGST1 trimer = complex of 3 MGST1(1-155)
  MGST2 trimer = complex of 3 MGST2
  MGST3 trimer = complex of 3 MGST3
Evidence (PubMed): 8812420, 8703034, 3372534, 11904223, 9278457

Step 4: GGTs hydrolyse glutamate from AFXBO-SG, AFNBO-SG
Equation: AFXBO-SG,AFNBO-SG + H2O → L-Glu + AFXBO-CG,AFNBO-CG
Location: extracellular region
Catalysed by: GGT dimers [plasma membrane], glutathione gamma-glutamate hydrolase (EC 3.4.19.13)
Where:
  L-Glu = L-glutamate(1-)
  AFXBO-CG,AFNBO-CG = any of AFNBO-CG, AFXBO-CG
  AFNBO-CG = Aflatoxin B1 endo-cysteinylglycine conjugate
  AFXBO-CG = Aflatoxin B1 exo-cysteinylglycine conjugate
  GGT dimers = any of GGT1 dimer, GGT5 dimer, GGT6 dimer, GGT7 dimer, GGT3P dimer
  GGT1 dimer = complex of GGT1(381-569), GGT1(1-380)
  GGT5 dimer = complex of GGT5(1-387), GGT5(388-586)
  GGT6 dimer = complex of GGT6(?-493) homologue A0A3Q1MFF5, A0A3Q1MFF5
  GGT7 dimer = complex of GGT7(1-472), GGT7(473-662)
  GGT3P dimer = complex of GGT3P(381-568) (GGT1), GGT1(1-380)
Evidence (PubMed): 18357469, 19463, 2573352
Followed by: step 5

Step 5: DPEPs hydrolyse glycine from AFXBO-CG, AFNBO-CG
Equation: AFXBO-CG,AFNBO-CG → AFXBO-C,AFNBO-C + Gly
Location: extracellular region
Catalysed by: DPEP1,2 dimers [plasma membrane], dipeptidase activity (EC 3.4.13.21, 3.4.13.19, 3.4.13.18)
Where:
  AFXBO-C,AFNBO-C = any of AFNBO-C, AFXBO-C
  AFNBO-C = Aflatoxin B1 endo-cysteinyl-conjugate
  AFXBO-C = Aflatoxin B1 exo-cysteinyl-conjugate
  Gly = glycine zwitterion
  DPEP1,2 dimers = any of DPEP1 dimer, DPEP2 dimer
  DPEP1 dimer = complex of Zn2+, 2 DPEP1
  DPEP2 dimer = complex of Zn2+, 2 DPEP2
Evidence (PubMed): 12144777, 8439558, 32325220, 7764673

Step 6: CYP1A2 hydroxylates AFB1 to AFM1
Equation: NADPH + O2 + H+ + AFB1 → H2O + NADP+ + AFM1
Location: cytosol
Catalysed by: CYP1A2 [endoplasmic reticulum membrane], monooxygenase activity
Where:
  AFM1 = aflatoxin M1
Evidence (PubMed): 7766804
Followed by: step 7

Step 7: CYP2A13 oxidises AFM1 to AFM1E
Equation: NADPH + O2 + AFM1 + H+ → AFM1E + H2O + NADP+
Location: cytosol
Catalysed by: CYP2A6 (CYP2A13) [endoplasmic reticulum membrane], monooxygenase activity
Where:
  AFM1E = aflatoxin M1 8,9-epoxide
Evidence (PubMed): 16385575

Step 8: AKR dimers reduce AFBDHO to AFBDOH
Equation: NADPH + AFBDHO + H+ → AFBDOH + NADP+
Location: cytosol
Catalysed by: AKR dimers, alcohol dehydrogenase (NADP+) activity (EC 1.1.1.2)
Where:
  AFBDHO = aflatoxin B1 dialdehyde
  AFBDOH = aflatoxin B1 triol
  AKR dimers = any of AKR7A2 dimer, AKR7A3 dimer
  AKR7A2 dimer = complex of 2 AKR7A2(1-359)
  AKR7A3 dimer = complex of 2 Homologues of AKR7A3
  Homologues of AKR7A3 = any of AKR7A2(1-331)
Evidence (PubMed): 9576847, 16970545, 12727802, 18416522, 11409944

Step 9: CYP3A4,5 hydroxylates AFB1 to AFQ1
Equation: NADPH + O2 + H+ + AFB1 → AFQ1 + H2O + NADP+
Location: cytosol
Catalysed by: CYP3A4,5 [endoplasmic reticulum membrane], monooxygenase activity
Where:
  AFQ1 = aflatoxin Q1
  CYP3A4,5 = any of Homologues of CYP3A4, G3X6I4(1-502)
Evidence (PubMed): 1643250, 8975785, 3931076

Step 10: ACY1:Zn2+ dimer hydrolyses mercapturic acids
Equation: H2O + AFXBO-NAC,AFNBO-NAC → acetate + AFXBO-C,AFNBO-C
Location: cytosol
Catalysed by: ACY1:Zn2+ dimer, aminoacylase activity (EC 3.5.1.14)
Where:
  AFXBO-NAC,AFNBO-NAC = any of AFNBO-NAC, AFXBO-NAC
  AFNBO-NAC = Aflatoxin B1 endo-N-acetylcysteine conjugate
  AFXBO-NAC = Aflatoxin B1 exo-N-acetylcysteine conjugate
  ACY1:Zn2+ dimer = complex of 2 ACY1, 4 Zn2+
Evidence (PubMed): 12933810

Participating genes (17): A0A3Q1MFF5, ACY1, AKR7A2, CYP1A2, CYP2A13, CYP3A24, CYP3A28, CYP3A76, DPEP1, DPEP2, G3X6I4, GGT1, GGT5, GGT7, MGST1, MGST2, MGST3

Pathway: Aflatoxin activation and detoxification
Reactome R-BTA-5423646; GO: aflatoxin metabolic process (GO:0046222)

Part of: Biological oxidations

Evidence (PubMed): 19514968, 12435844, 9675258, 23599745